Organism: Anolis carolinensis. Proteins placed by automatic annotation (unreviewed entries).

Sub-pathway: 5-amino-1-(5-phospho-D-ribosyl)imidazole from N(2)-formyl-N(1)-(5-phospho-D-ribosyl)glycinamide
Step 2 of 2: phosphoribosylformylglycinamidine cyclo-ligase (EC 6.3.3.1); phosphoribosylamine--glycine ligase (EC 6.3.4.13); phosphoribosylglycinamide formyltransferase 1 (EC 2.1.2.2). Genes: LOC100561300 (G1KD17)
  2-formamido-N(1)-(5-O-phospho-beta-D-ribosyl)acetamidine + ATP = 5-amino-1-(5-phospho-beta-D-ribosyl)imidazole + ADP + phosphate + H(+) [RHEA:23032]
  5-phospho-beta-D-ribosylamine + glycine + ATP = N(1)-(5-phospho-beta-D-ribosyl)glycinamide + ADP + phosphate + H(+) [RHEA:17453]
  N(1)-(5-phospho-beta-D-ribosyl)glycinamide + (6R)-10-formyltetrahydrofolate = N(2)-formyl-N(1)-(5-phospho-beta-D-ribosyl)glycinamide + (6S)-5,6,7,8-tetrahydrofolate + H(+) [RHEA:15053]

Sub-pathway: 5-amino-1-(5-phospho-D-ribosyl)imidazole-4-carboxamide from 5-amino-1-(5-phospho-D-ribosyl)imidazole-4-carboxylate
Step 2 of 2: adenylosuccinate lyase (EC 4.3.2.2). Genes: ENSACAG00000007206.3 (G1KGC0)
  N(6)-(1,2-dicarboxyethyl)-AMP = fumarate + AMP [RHEA:16853]
  (2S)-2-[5-amino-1-(5-phospho-beta-D-ribosyl)imidazole-4-carboxamido]succinate = 5-amino-1-(5-phospho-beta-D-ribosyl)imidazole-4-carboxamide + fumarate [RHEA:23920]
Step 2 of 2: adenylosuccinate lyase (EC 4.3.2.2). Genes: ENSACAG00000007206.3 (A0A803TLE4)
  (2S)-2-[5-amino-1-(5-phospho-beta-D-ribosyl)imidazole-4-carboxamido]succinate = 5-amino-1-(5-phospho-beta-D-ribosyl)imidazole-4-carboxamide + fumarate [RHEA:23920]
  N(6)-(1,2-dicarboxyethyl)-AMP = fumarate + AMP [RHEA:16853]

Sub-pathway: IMP from 5-formamido-1-(5-phospho-D-ribosyl)imidazole-4-carboxamide
Step 1 of 1: IMP cyclohydrolase (EC 3.5.4.10); phosphoribosylaminoimidazolecarboxamide formyltransferase (EC 2.1.2.3). Genes: atic (G1KRC2)
  IMP + H2O = 5-formamido-1-(5-phospho-D-ribosyl)imidazole-4-carboxamide [RHEA:18445]
  (6R)-10-formyltetrahydrofolate + 5-amino-1-(5-phospho-beta-D-ribosyl)imidazole-4-carboxamide = 5-formamido-1-(5-phospho-D-ribosyl)imidazole-4-carboxamide + (6S)-5,6,7,8-tetrahydrofolate [RHEA:22192]
  10-formyldihydrofolate + 5-amino-1-(5-phospho-beta-D-ribosyl)imidazole-4-carboxamide = 5-formamido-1-(5-phospho-D-ribosyl)imidazole-4-carboxamide + 7,8-dihydrofolate [RHEA:59144]

Sub-pathway: N(1)-(5-phospho-D-ribosyl)glycinamide from 5-phospho-alpha-D-ribose 1-diphosphate
Step 1 of 2: amidophosphoribosyltransferase (EC 2.4.2.14). Genes: ENSACAG00000040764.1 (A0A803TU66)
  5-phospho-beta-D-ribosylamine + L-glutamate + diphosphate = 5-phospho-alpha-D-ribose 1-diphosphate + L-glutamine + H2O [RHEA:14905]

Not placed at a step:
Other members. Genes: LOC100565628 (G1KCS6), ENSACAG00000008896.4 (G1KIB3), ENSACAG00000003391.4 (H9G7M9)

Pathway: IMP biosynthesis via de novo pathway (purine metabolism) in Anolis carolinensis.
